A KEGG organism pathway
Organism: Stegodyphus dumicola (Eukaryotes > Animals > other Arthropods > Chelicerates)
The steps and any description are KEGG's general ones. This genome's genes are matched to them by orthology.

Reaction sequence 1 (genes listed for only part of it):
1) L-Lysine => N6-(L-1,3-Dicarboxypropyl)-L-lysine. N6-(L-1,3-Dicarboxypropyl)-L-lysine + NADP+ + H2O <=> L-Lysine + 2-Oxoglutarate + NADPH + H+ (R00716, EC 1.5.1.8). Catalysed by alpha-aminoadipic semialdehyde synthase: LKRSDH (118186528).
2) N6-(L-1,3-Dicarboxypropyl)-L-lysine <=> L-2-Aminoadipate 6-semialdehyde. N6-(L-1,3-Dicarboxypropyl)-L-lysine + NAD+ + H2O <=> L-Glutamate + L-2-Aminoadipate 6-semialdehyde + NADH + H+ (R02313, EC 1.5.1.9). Catalysed by alpha-aminoadipic semialdehyde synthase: LKRSDH.
3) L-2-Aminoadipate 6-semialdehyde => L-2-Aminoadipate. L-2-Aminoadipate 6-semialdehyde + NAD+ + H2O <=> L-2-Aminoadipate + NADH + H+ (R03102, EC 1.2.1.31). Catalysed by aldehyde dehydrogenase family 7 member A1: 118184817. Alternatively: L-2-Aminoadipate 6-semialdehyde + NADP+ + H2O <=> L-2-Aminoadipate + NADPH + H+ (R03103, EC 1.2.1.31). Catalysed by aldehyde dehydrogenase family 7 member A1: 118184817.
4) L-2-Aminoadipate <=> 2-Oxoadipate. Reaction R01939. No gene is listed for this step.
5) 2-Oxoadipate + Enzyme N6-(lipoyl)lysine => [Dihydrolipoyllysine-residue succinyltransferase] S-glutaryldihydrolipoyllysine. 2-Oxoadipate + Enzyme N6-(lipoyl)lysine <=> [Dihydrolipoyllysine-residue succinyltransferase] S-glutaryldihydrolipoyllysine + CO2 (R01940, EC 1.2.4.-). Catalysed by 2-oxoadipate dehydrogenase E1 component: 118202984. Alternatively: 2-Oxoadipate + Thiamin diphosphate <=> 4-Carboxy-1-hydroxybutyryl-ThPP + CO2 (R13166, EC 1.2.4.-). Catalysed by 2-oxoadipate dehydrogenase E1 component: 118202984. Then: 4-Carboxy-1-hydroxybutyryl-ThPP + Enzyme N6-(lipoyl)lysine <=> [Dihydrolipoyllysine-residue succinyltransferase] S-glutaryldihydrolipoyllysine + Thiamin diphosphate (R13167, EC 1.2.4.-). Catalysed by 2-oxoadipate dehydrogenase E1 component: 118202984.
6) [Dihydrolipoyllysine-residue succinyltransferase] S-glutaryldihydrolipoyllysine => Glutaryl-CoA. Glutaryl-CoA + Enzyme N6-(dihydrolipoyl)lysine <=> CoA + [Dihydrolipoyllysine-residue succinyltransferase] S-glutaryldihydrolipoyllysine (R02571, EC 2.3.1.61). Catalysed by 2-oxoglutarate dehydrogenase E2 component (dihydrolipoamide succinyltransferase): 118192722.
* Alternative to steps 5-6: 2-Oxoadipate => Glutaryl-CoA. 2-Oxoadipate + CoA + NAD+ <=> Glutaryl-CoA + CO2 + NADH + H+ (R01933, EC 1.2.1.-). Catalysed by dihydrolipoyl dehydrogenase: 118197087; 2-oxoglutarate dehydrogenase E2 component (dihydrolipoamide succinyltransferase): 118192722; 2-oxoadipate dehydrogenase E1 component: 118202984.
7) New starting compound: Enzyme N6-(dihydrolipoyl)lysine => Enzyme N6-(lipoyl)lysine. Enzyme N6-(dihydrolipoyl)lysine + NAD+ <=> Enzyme N6-(lipoyl)lysine + NADH + H+ (R07618, EC 1.8.1.4). Catalysed by dihydrolipoyl dehydrogenase: 118197087.
8) From the product of step 6: Glutaryl-CoA => Crotonoyl-CoA. Glutaryl-CoA + Electron-transferring flavoprotein <=> Crotonoyl-CoA + Reduced electron-transferring flavoprotein + CO2 (R02488, EC 1.3.8.6). Catalysed by glutaryl-CoA dehydrogenase: 118187944.
9) Crotonoyl-CoA => (S)-3-Hydroxybutanoyl-CoA. (S)-3-Hydroxybutanoyl-CoA <=> Crotonoyl-CoA + H2O (R03026, EC 4.2.1.17). Catalysed by enoyl-CoA hydratase: 118196555; enoyl-CoA hydratase / long-chain 3-hydroxyacyl-CoA dehydrogenase: Mtpalpha (118188550).
10) (S)-3-Hydroxybutanoyl-CoA <=> Acetoacetyl-CoA. (S)-3-Hydroxybutanoyl-CoA + NAD+ <=> Acetoacetyl-CoA + NADH + H+ (R01975, EC 1.1.1.35). Catalysed by 3-hydroxyacyl-CoA dehydrogenase: 118194392.

Further reactions:
* Acetoacetyl-CoA => Acetyl-CoA. 2 Acetyl-CoA <=> CoA + Acetoacetyl-CoA (R00238, EC 2.3.1.9). Catalysed by acetyl-CoA C-acetyltransferase: Acat1 (118189473), 118195526.
* L-Pipecolate => (S)-2,3,4,5-Tetrahydropyridine-2-carboxylate. L-Pipecolate + Oxygen <=> (S)-2,3,4,5-Tetrahydropyridine-2-carboxylate + Hydrogen peroxide (R02204, EC 1.5.3.7). Catalysed by sarcosine oxidase / L-pipecolate oxidase: LOC118184146 (118184146), LOC118186533 (118186533), LOC118199076 (118199076), LOC118199077 (118199077).
* Protein lysine => Procollagen 5-hydroxy-L-lysine. Protein lysine + 2-Oxoglutarate + Oxygen <=> Procollagen 5-hydroxy-L-lysine + Succinate + CO2 (R03376, EC 1.14.11.4). Catalysed by lysyl hydroxylase/galactosyltransferase/glucosyltransferase: 118192558, LOC118196474 (118196474).
* Procollagen 5-hydroxy-L-lysine => 5-(D-Galactosyloxy)-L-lysine-procollagen. UDP-alpha-D-galactose + Procollagen 5-hydroxy-L-lysine <=> UDP + 5-(D-Galactosyloxy)-L-lysine-procollagen (R03380, EC 2.4.1.50). Catalysed by lysyl hydroxylase/galactosyltransferase/glucosyltransferase: 118192558, LOC118196474.
* L-Hydroxylysine => 5-Phosphooxy-L-lysine. GTP + L-Hydroxylysine <=> GDP + 5-Phosphooxy-L-lysine (R03378, EC 2.7.1.81). Catalysed by hydroxylysine kinase: 118205416, 118196062.
* Protein lysine => Protein N6-methyl-L-lysine. Protein lysine + S-Adenosyl-L-methionine <=> Protein N6-methyl-L-lysine + S-Adenosyl-L-homocysteine (R03875, EC 2.1.1.354, 2.1.1.355, 2.1.1.356, 2.1.1.357, 2.1.1.360, 2.1.1.361, 2.1.1.367, 2.1.1.60). Catalysed by [histone H3]-lysine9 N-methyltransferase (ecotropic virus integration site 1 protein): 118189072; [histone H3]-lysine4 N-trimethyltransferase ASH1L: ash1 (118195796); [histone H3]-lysine4 N-trimethyltransferase MLL1: trx (118188602); [histone H3]-lysine9 N-trimethyltransferase SUV39H: 118205485, 118195474; [histone H3]-lysine9 N-trimethyltransferase EHMT: 118195909; [histone H3]-lysine36 N-dimethyltransferase NSD2: 118204693; [histone H3]-lysine4/36 N-trimethyltransferase SMYD: 118189085, 118194815; [histone H3]-lysine79 N-trimethyltransferase: 118187426; [histone H4]-lysine20 N-methyltransferase SETD8: Set8 (118195453); [histone H3]-lysine27 N-trimethyltransferase EZH2: E(z) (118181810); [histone H3]-lysine36 N-dimethyltransferase SETMAR: 118188170, 118188825, 118201072, 118201362, 118201730, 118201755, 118184061, 118195628, 118184665, 118197157, 118186126, 118196274, 118198544; calmodulin-lysine N-methyltransferase: 118192032; [histone H3]-lysine4 N-trimethyltransferase PRDM7/9: 118192527, 118182919.
* Protein N6-methyl-L-lysine => Protein N6,N6-dimethyl-L-lysine. S-Adenosyl-L-methionine + Protein N6-methyl-L-lysine <=> S-Adenosyl-L-homocysteine + Protein N6,N6-dimethyl-L-lysine (R04866, EC 2.1.1.354, 2.1.1.355, 2.1.1.356, 2.1.1.357, 2.1.1.360, 2.1.1.362, 2.1.1.60). Catalysed by [histone H3]-lysine4 N-trimethyltransferase ASH1L: ash1; [histone H3]-lysine4 N-trimethyltransferase MLL1: trx; [histone H3]-lysine9 N-trimethyltransferase SUV39H: 118205485, 118195474; [histone H3]-lysine9 N-trimethyltransferase EHMT: 118195909; [histone H3]-lysine36 N-dimethyltransferase NSD2: 118204693; [histone H3]-lysine4/36 N-trimethyltransferase SMYD: 118189085, 118194815; [histone H3]-lysine79 N-trimethyltransferase: 118187426; [histone H4]-N-methyl-L-lysine20 N-methyltransferase: 118193236; [histone H3]-lysine27 N-trimethyltransferase EZH2: E(z); [histone H3]-lysine36 N-dimethyltransferase SETMAR: 118188170, 118188825, 118201072, 118201362, 118201730, 118201755, 118184061, 118195628, 118184665, 118197157, 118186126, 118196274, 118198544; calmodulin-lysine N-methyltransferase: 118192032; [histone H3]-lysine4 N-trimethyltransferase PRDM7/9: 118192527, 118182919.
* Protein N6,N6-dimethyl-L-lysine => Protein N6,N6,N6-trimethyl-L-lysine. S-Adenosyl-L-methionine + Protein N6,N6-dimethyl-L-lysine <=> S-Adenosyl-L-homocysteine + Protein N6,N6,N6-trimethyl-L-lysine (R04867, EC 2.1.1.354, 2.1.1.355, 2.1.1.356, 2.1.1.360, 2.1.1.366, 2.1.1.60). Catalysed by [histone H3]-lysine4 N-trimethyltransferase ASH1L: ash1; [histone H3]-lysine4 N-trimethyltransferase MLL1: trx; [histone H3]-lysine9 N-trimethyltransferase SUV39H: 118205485, 118195474; [histone H3]-lysine9 N-trimethyltransferase EHMT: 118195909; [histone H3]-N6,N6-dimethyl-lysine9 N-methyltransferase: egg (118186516); [histone H3]-lysine36 N-dimethyltransferase NSD2: 118204693; [histone H3]-lysine4/36 N-trimethyltransferase SMYD: 118189085, 118194815; [histone H3]-lysine79 N-trimethyltransferase: 118187426; [histone H3]-lysine27 N-trimethyltransferase EZH2: E(z); calmodulin-lysine N-methyltransferase: 118192032; [histone H3]-lysine4 N-trimethyltransferase PRDM7/9: 118192527, 118182919.
* 4-Trimethylammoniobutanal => 4-Trimethylammoniobutanoate. 4-Trimethylammoniobutanal + NAD+ + H2O <=> 4-Trimethylammoniobutanoate + NADH + H+ (R03283, EC 1.2.1.3, 1.2.1.47). Catalysed by aldehyde dehydrogenase (NAD+): Aldh (118180338), 118182038, 118182099, 118197567; aldehyde dehydrogenase family 9 member A1: LOC118198540 (118198540); aldehyde dehydrogenase family 7 member A1: 118184817.
* 4-Trimethylammoniobutanoate => Carnitine. 4-Trimethylammoniobutanoate + 2-Oxoglutarate + Oxygen <=> Carnitine + Succinate + CO2 (R02397, EC 1.14.11.1). Catalysed by gamma-butyrobetaine dioxygenase: 118201062, 118190047.

The pathway described above: Lysine degradation - Stegodyphus dumicola
KEGG pathway sdm00310
Class: Metabolism > Amino acid metabolism
